# Phenylalanine metabolism - Thermobifida halotolerans
KEGG pathway thao00360
Organism: Thermobifida halotolerans (Prokaryotes > Bacteria > Actinomycetota > Thermobifida)
Projected from a reference pathway through KEGG orthologs, so not all of it need apply to this organism.
Class: Metabolism > Amino acid metabolism

## Phenylacetate degradation, phenylaxetate => acetyl-CoA/succinyl-CoA (module M00878, partly present)
Step 1: Phenylacetic acid => Phenylacetyl-CoA. ATP + Phenylacetic acid + CoA <=> AMP + Diphosphate + Phenylacetyl-CoA (R02539, EC 6.2.1.30). Catalysed by phenylacetate-CoA ligase: NI17_008265.
Step 2: Phenylacetyl-CoA => 2-(1,2-Epoxy-1,2-dihydrophenyl)acetyl-CoA. Reaction R09838. No gene is listed for this step.
Step 3: 2-(1,2-Epoxy-1,2-dihydrophenyl)acetyl-CoA <=> 2-Oxepin-2(3H)-ylideneacetyl-CoA (R09837, EC 5.3.3.18). Catalysed by 2-(1,2-epoxy-1,2-dihydrophenyl)acetyl-CoA isomerase: NI17_023240, NI17_008800.
Step 4: 2-Oxepin-2(3H)-ylideneacetyl-CoA => 3-Oxo-5,6-dehydrosuberyl-CoA semialdehyde. Reaction R09836. No gene is listed for this step.
Step 5: 3-Oxo-5,6-dehydrosuberyl-CoA semialdehyde => 3-Oxo-5,6-dehydrosuberyl-CoA. Reaction R09820. No gene is listed for this step.
Step 6: 3-Oxo-5,6-dehydrosuberyl-CoA => 5-Carboxy-2-pentenoyl-CoA. 3-Oxo-5,6-dehydrosuberyl-CoA + CoA <=> 5-Carboxy-2-pentenoyl-CoA + Acetyl-CoA (R09839, EC 2.3.1.223). Catalysed by 2-(1,2-epoxy-1,2-dihydrophenyl)acetyl-CoA isomerase: NI17_023240, NI17_008800.
Step 7: 5-Carboxy-2-pentenoyl-CoA => (3S)-3-Hydroxyadipyl-CoA. 5-Carboxy-2-pentenoyl-CoA + H2O <=> (3S)-3-Hydroxyadipyl-CoA (R06942, EC 4.2.1.17). Catalysed by enoyl-CoA hydratase: NI17_020770, NI17_023800.
Step 8: (3S)-3-Hydroxyadipyl-CoA => 3-Oxoadipyl-CoA. (3S)-3-Hydroxyadipyl-CoA + NAD+ <=> 3-Oxoadipyl-CoA + NADH + H+ (R06941, EC 1.1.1.157). Catalysed by 3-hydroxybutyryl-CoA dehydrogenase: NI17_008885, NI17_014850.
Step 9: 3-Oxoadipyl-CoA => Succinyl-CoA. Reaction R00829. No gene is listed for this step.

## Further reactions
  trans-Cinnamate => cis-3-(3-Carboxyethenyl)-3,5-cyclohexadiene-1,2-diol. trans-Cinnamate + Oxygen + NADH + H+ <=> cis-3-(3-Carboxyethenyl)-3,5-cyclohexadiene-1,2-diol + NAD+ (R06783, EC 1.14.12.19). Catalysed by 3-phenylpropionate/trans-cinnamate dioxygenase ferredoxin reductase component: NI17_006740; 3-phenylpropionate/trans-cinnamate dioxygenase ferredoxin component: NI17_012195.
  trans-3-Hydroxycinnamate => trans-2,3-Dihydroxycinnamate. trans-3-Hydroxycinnamate + Oxygen + NADH + H+ <=> trans-2,3-Dihydroxycinnamate + H2O + NAD+ (R06787, EC 1.14.13.127). Catalysed by 3-(3-hydroxy-phenyl)propionate hydroxylase: NI17_019185, NI17_019230.
  3-(3-Hydroxyphenyl)propanoic acid => 3-(2,3-Dihydroxyphenyl)propanoate. 3-(3-Hydroxyphenyl)propanoic acid + Oxygen + NADH + H+ <=> 3-(2,3-Dihydroxyphenyl)propanoate + H2O + NAD+ (R06786, EC 1.14.13.127). Catalysed by 3-(3-hydroxy-phenyl)propionate hydroxylase: NI17_019185, NI17_019230.
  Phenylpropanoate => cis-3-(Carboxy-ethyl)-3,5-cyclo-hexadiene-1,2-diol. Phenylpropanoate + Oxygen + NADH + H+ <=> cis-3-(Carboxy-ethyl)-3,5-cyclo-hexadiene-1,2-diol + NAD+ (R06782, EC 1.14.12.19). Catalysed by 3-phenylpropionate/trans-cinnamate dioxygenase ferredoxin reductase component: NI17_006740; 3-phenylpropionate/trans-cinnamate dioxygenase ferredoxin component: NI17_012195.
  Phenylpyruvate <=> L-Phenylalanine. L-Phenylalanine + 2-Oxoglutarate <=> Phenylpyruvate + L-Glutamate (R00694, EC 2.6.1.1, 2.6.1.9). Catalysed by aspartate aminotransferase: NI17_014040, NI17_016295; histidinol-phosphate aminotransferase: hisC (NI17_018785), NI17_003220, NI17_013790.
  D-Phenylalanine => Phenylpyruvate. D-Phenylalanine + H2O + Quinone <=> Phenylpyruvate + Ammonia + Hydroquinone (R01374, EC 1.4.5.1). Catalysed by D-amino-acid dehydrogenase: NI17_017300.
  2-Phenylacetamide => Phenylacetic acid. 2-Phenylacetamide + H2O <=> Phenylacetic acid + Ammonia (R02540, EC 3.5.1.4). Catalysed by amidase: NI17_013710.
